L-phenylalanine biosynthesis in Allocoprococcus comes

Class: Amino-acid biosynthesis. Proteins placed by automatic annotation (unreviewed entries).

Sub-pathway: phenylpyruvate from prephenate
Step 1 of 1: prephenate dehydratase (EC 4.2.1.51); chorismate mutase (EC 5.4.99.5). Genes: DWX03_00380 (A0A3R5XAR0)
  prephenate + H(+) = 3-phenylpyruvate + CO2 + H2O [RHEA:21648]
  chorismate = prephenate [RHEA:13897]
